Glutathione biosynthesis in Paracidovorax cattleyae

Class: Sulfur metabolism. Proteins placed by automatic annotation (unreviewed entries).

Sub-pathway: glutathione from L-cysteine and L-glutamate
Step 1 of 2: glutamate--cysteine ligase (EC 6.3.2.2). Genes: gshA (SAMN04489708_10977, A0A1H0R029)
  L-cysteine + L-glutamate + ATP = gamma-L-glutamyl-L-cysteine + ADP + phosphate + H(+) [RHEA:13285]
Step 2 of 2: glutathione synthase (EC 6.3.2.3). Genes: gshB (SAMN04489708_106173, A0A1H0PIX8)
  gamma-L-glutamyl-L-cysteine + glycine + ATP = glutathione + ADP + phosphate + H(+) [RHEA:13557]
